# Coenzyme metabolism > prenylquinone biosynthesis > ubiquinone biosynthesis > hexaprenyldihydroxybenzoate O-methyltransferase (COQ3)

Organism: Prasinoderma coloniale
Source: MapMan bin assignment (PLAZA 5.0)

Genes assigned to this bin (1):
- PRCOL_00002744

Identifier: 7.8.3.2
Parent bin: Coenzyme metabolism > prenylquinone biosynthesis > ubiquinone biosynthesis
